Siroheme biosynthesis in Luteimonas viscosa

Class: Porphyrin-containing compound metabolism. Proteins placed by automatic annotation (unreviewed entries).

Sub-pathway: precorrin-2 from uroporphyrinogen III
Step 1 of 1: uroporphyrinogen-III C-methyltransferase (EC 2.1.1.107); precorrin-2 dehydrogenase (EC 1.3.1.76); sirohydrochlorin ferrochelatase (EC 4.99.1.4). Genes: cobA (FZO89_12090, A0A5D4XQI3)
  uroporphyrinogen III + 2 S-adenosyl-L-methionine = precorrin-2 + 2 S-adenosyl-L-homocysteine + H(+) [RHEA:32459]
  precorrin-2 + NAD(+) = sirohydrochlorin + NADH + 2 H(+) [RHEA:15613]
  siroheme + 2 H(+) = sirohydrochlorin + Fe(2+) [RHEA:24360]

Sub-pathway: sirohydrochlorin from precorrin-2
Step 1 of 1: precorrin-2 dehydrogenase (EC 1.3.1.76). Genes: FZO89_08250 (A0A5D4XTD5)
  precorrin-2 + NAD(+) = sirohydrochlorin + NADH + 2 H(+) [RHEA:15613]

Not placed at a step:
Other members. Genes: cobA (FZO89_08285, A0A5D4XSH5)
